One subsystem of Aliivibrio_finisterrensis_MAG_02_testmultiplegenomes (TheMEMOLab/SalmonMicrobialGenomeAtlas_SMGA), a genome-scale metabolic model of Aliivibrio finisterrensis: 19 reactions and 36 genes.

1. aldehyde dehydrogenase (aminoacetaldehyde, nad[c])
   Aminoacetaldehyde + Water + Nicotinamide adenine dinucleotide ⇌ Glycine + 2 proton + Nicotinamide adenine dinucleotide - reduced  (cytosol)
   Genes: Aliivibrio_finisterrensis_MAG_02__testmultiplegenomes.RAST.CDS.2253 or Aliivibrio_finisterrensis_MAG_02__testmultiplegenomes.RAST.CDS.951 or Aliivibrio_finisterrensis_MAG_02__testmultiplegenomes.RAST.CDS.952

2. acetaldehyde dehydrogenase (acetylating), EC 1.2.1.10
   Acetaldehyde + Coenzyme A + Nicotinamide adenine dinucleotide ⇌ Acetyl-CoA + proton + Nicotinamide adenine dinucleotide - reduced  (cytosol)
   Genes: (Aliivibrio_finisterrensis_MAG_02__testmultiplegenomes.RAST.CDS.1814 or Aliivibrio_finisterrensis_MAG_02__testmultiplegenomes.RAST.CDS.5217 or Aliivibrio_finisterrensis_MAG_02__testmultiplegenomes.RAST.CDS.2194 or Aliivibrio_finisterrensis_MAG_02__testmultiplegenomes.RAST.CDS.217) or (Aliivibrio_finisterrensis_MAG_02__testmultiplegenomes.RAST.CDS.2194 or Aliivibrio_finisterrensis_MAG_02__testmultiplegenomes.RAST.CDS.1814)

3. Acetyl-CoA:carbon-dioxide ligase (ADP-forming)
   Acetyl-CoA + Carboxybiotin-carboxyl-carrier protein → Holocarboxylase (biotin covalent bound to Lys residue of apoC) + Malonyl-CoA  (cytosol)
   Genes: Aliivibrio_finisterrensis_MAG_02__testmultiplegenomes.RAST.CDS.5028 and Aliivibrio_finisterrensis_MAG_02__testmultiplegenomes.RAST.CDS.3324

4. phosphotransacetylase, EC 2.3.1.8
   Acetyl-CoA + hydrogenphosphate ⇌ Acetyl phosphate + Coenzyme A  (cytosol)
   Genes: Aliivibrio_finisterrensis_MAG_02__testmultiplegenomes.RAST.CDS.2455

5. acetate kinase, EC 2.7.2.1, 2.7.2.15
   Acetate + ATP ⇌ Acetyl phosphate + ADP  (cytosol)
   Genes: Aliivibrio_finisterrensis_MAG_02__testmultiplegenomes.RAST.CDS.2454 or Aliivibrio_finisterrensis_MAG_02__testmultiplegenomes.RAST.CDS.2869 or Aliivibrio_finisterrensis_MAG_02__testmultiplegenomes.RAST.CDS.8

6. acylphosphatase (2), EC 3.6.1.7
   Acetyl phosphate + Water → Acetate + proton + hydrogenphosphate  (cytosol)
   Genes: Aliivibrio_finisterrensis_MAG_02__testmultiplegenomes.RAST.CDS.1196 or Aliivibrio_finisterrensis_MAG_02__testmultiplegenomes.RAST.CDS.5393

7. alcohol dehydrogenase (glycerol), EC 1.1.1.21, 1.1.1.72
   D-Glyceraldehyde + proton + Nicotinamide adenine dinucleotide - reduced ⇌ Glycerol + Nicotinamide adenine dinucleotide  (cytosol)
   Genes: Aliivibrio_finisterrensis_MAG_02__testmultiplegenomes.RAST.CDS.1814 or Aliivibrio_finisterrensis_MAG_02__testmultiplegenomes.RAST.CDS.5217 or Aliivibrio_finisterrensis_MAG_02__testmultiplegenomes.RAST.CDS.217 or Aliivibrio_finisterrensis_MAG_02__testmultiplegenomes.RAST.CDS.2194

8. alcohol dehydrogenase Propanal
   proton + Nicotinamide adenine dinucleotide - reduced + Propanal ⇌ Nicotinamide adenine dinucleotide + 1-Propanol  (cytosol)
   Genes: Aliivibrio_finisterrensis_MAG_02__testmultiplegenomes.RAST.CDS.2194 or Aliivibrio_finisterrensis_MAG_02__testmultiplegenomes.RAST.CDS.217 or Aliivibrio_finisterrensis_MAG_02__testmultiplegenomes.RAST.CDS.5217 or Aliivibrio_finisterrensis_MAG_02__testmultiplegenomes.RAST.CDS.1814

9. Malic Enzyme (NADP), EC 1.1.1.40
   L-malate + Nicotinamide adenine dinucleotide phosphate → Carbon dioxide + Nicotinamide adenine dinucleotide phosphate - reduced + Pyruvate  (cytosol)
   Genes: Aliivibrio_finisterrensis_MAG_02__testmultiplegenomes.RAST.CDS.866 or Aliivibrio_finisterrensis_MAG_02__testmultiplegenomes.RAST.CDS.5293

10. 2-aceto-2-hydroxybutanoate synthase, EC 2.2.1.6
   2-Oxobutanoate + proton + Pyruvate → (S)-2-Aceto-2-hydroxybutanoate + Carbon dioxide  (cytosol)
   Genes: (Aliivibrio_finisterrensis_MAG_02__testmultiplegenomes.RAST.CDS.5078 or Aliivibrio_finisterrensis_MAG_02__testmultiplegenomes.RAST.CDS.4096) or (Aliivibrio_finisterrensis_MAG_02__testmultiplegenomes.RAST.CDS.4097 or Aliivibrio_finisterrensis_MAG_02__testmultiplegenomes.RAST.CDS.5077)

11. D-Lactate Dehydrogenase, EC 1.1.1.28
   D-lactate + Nicotinamide adenine dinucleotide ⇌ proton + Nicotinamide adenine dinucleotide - reduced + Pyruvate  (cytosol)
   Genes: Aliivibrio_finisterrensis_MAG_02__testmultiplegenomes.RAST.CDS.1581 or Aliivibrio_finisterrensis_MAG_02__testmultiplegenomes.RAST.CDS.128

12. pyruvate dehydrogenase, EC 1.2.1, 1.2.1.51, 1.2.4.1
   Coenzyme A + Nicotinamide adenine dinucleotide + Pyruvate → Acetyl-CoA + Carbon dioxide + Nicotinamide adenine dinucleotide - reduced  (cytosol)
   Genes: (Aliivibrio_finisterrensis_MAG_02__testmultiplegenomes.RAST.CDS.1831 or Aliivibrio_finisterrensis_MAG_02__testmultiplegenomes.RAST.CDS.1508) or Aliivibrio_finisterrensis_MAG_02__testmultiplegenomes.RAST.CDS.4733 or (Aliivibrio_finisterrensis_MAG_02__testmultiplegenomes.RAST.CDS.4731 or Aliivibrio_finisterrensis_MAG_02__testmultiplegenomes.RAST.CDS.834) or Aliivibrio_finisterrensis_MAG_02__testmultiplegenomes.RAST.CDS.4732

13. pyruvate formate lyase, EC 2.3.1.54
   Coenzyme A + Pyruvate → Acetyl-CoA + Formate  (cytosol)
   Genes: Aliivibrio_finisterrensis_MAG_02__testmultiplegenomes.RAST.CDS.4984

14. phosphoenolpyruvate carboxylase, reversible
   proton + Oxaloacetate + hydrogenphosphate ⇌ Carbon dioxide + Water + Phosphoenolpyruvate  (cytosol)
   Genes: Aliivibrio_finisterrensis_MAG_02__testmultiplegenomes.RAST.CDS.5295 or Aliivibrio_finisterrensis_MAG_02__testmultiplegenomes.RAST.CDS.1948

15. Dihydroxyacetone phosphotransferase, EC 2.7.1.121
   glycerone + Phosphoenolpyruvate → Dihydroxyacetone phosphate + Pyruvate  (cytosol)
   Genes: Aliivibrio_finisterrensis_MAG_02__testmultiplegenomes.RAST.CDS.5475

16. Methylglyoxal Synthase, EC 4.2.3.3
   Dihydroxyacetone phosphate → methylglyoxal + hydrogenphosphate  (cytosol)
   Genes: Aliivibrio_finisterrensis_MAG_02__testmultiplegenomes.RAST.CDS.1746

17. Lactoylglutathione Lyase, EC 4.4.1.5
   Reduced glutathione + methylglyoxal → (R)-S-lactoylglutathionate(1-)  (cytosol)
   Genes: Aliivibrio_finisterrensis_MAG_02__testmultiplegenomes.RAST.CDS.2546

18. Hydroxyacylglutathione Hydrolase, EC 3.1.2.6
   Water + (R)-S-lactoylglutathionate(1-) → Reduced glutathione + proton + D-lactate  (cytosol)
   Genes: Aliivibrio_finisterrensis_MAG_02__testmultiplegenomes.RAST.CDS.3331

19. D-lactate dehydrogenase
   D-lactate + Ubiquinone-8 → Pyruvate + Ubiquinol-8  (cytosol)
   Genes: Aliivibrio_finisterrensis_MAG_02__testmultiplegenomes.RAST.CDS.128 or Aliivibrio_finisterrensis_MAG_02__testmultiplegenomes.RAST.CDS.1581

Subsystem: Pyruvate metabolism